DNA replication - Xiphophorus couchianus (Monterrey platyfish)
KEGG pathway xco03030
Organism: Xiphophorus couchianus (Monterrey platyfish) (Eukaryotes > Animals > Fishes > other Teleostei)
Genes are placed on KEGG's reference pathway by orthology. The organism may not use every step.
Class: Genetic Information Processing > Replication and repair

A complex network of interacting proteins and enzymes is required for DNA replication. Generally, DNA replication follows a multistep enzymatic pathway. At the DNA replication fork, a DNA helicase (DnaB or MCM complex) precedes the DNA synthetic machinery and unwinds the duplex parental DNA in cooperation with the SSB or RPA. On the leading strand, replication occurs continuously in a 5 to 3 direction, whereas on the lagging strand, DNA replication occurs discontinuously by synthesis and joining of short Okazaki fragments. In prokaryotes, the leading strand replication apparatus consists of a DNA polymerase (pol III core), a sliding clamp (beta), and a clamp loader (gamma delta complex). The DNA primase (DnaG) is needed to form RNA primers. Normally, during replication of the lagging-strand DNA template, an RNA primer is removed either by an RNase H or by the 5 to 3 exonuclease activity of DNA pol I, and the DNA ligase joins the Okazaki fragments. In eukaryotes, three DNA polymerases (alpha, delta, and epsilon) have been identified. DNA primase forms a permanent complex with DNA polymerase alpha. PCNA and RFC function as a clamp and a clamp loader. FEN 1 and RNase H1 remove the RNA from the Okazaki fragments and DNA ligase I joins the DNA.

Genes:
- rpa1 (114133454): replication protein [K07466]
- pole2 (114133866): DNA polymerase epsilon subunit 2 [K02325; EC 2.7.7.7]
- mcm2 (114136109): DNA replication licensing factor MCM2 [K02540; EC 5.6.2.3]
- fen1 (114136544): flap endonuclease 1 [K04799; EC 3.1.-.-]
- pola1 (114137039): DNA polymerase alpha catalytic subunit isoform X1 [K02320; EC 2.7.7.7]
- prim2 (114137778): DNA primase large subunit [K02685]
- mcm7 (114138799): DNA replication licensing factor MCM7 isoform X1 [K02210; EC 5.6.2.3]
- prim1 (114139013): DNA primase small subunit isoform X1 [K02684; EC 2.7.7.102]
- 114139036: ribonuclease H2 subunit C-like [K10745]
- 114139037: ribonuclease H2 subunit C-like isoform X1 [K10745]
- rpa2 (114139588): replication protein [K10739]
- pola2 (114139671): DNA polymerase alpha subunit [K02321]
- rfc2 (114140816): replication factor [K10755]
- dna2 (114143446): DNA replication ATP-dependent helicase/nuclease DNA2 isoform X1 [K10742; EC 5.6.2.3, 3.1.-.-]
- pole3 (114143694): DNA polymerase epsilon subunit 3 [K02326; EC 2.7.7.7]
- rnaseh2a (114144162): ribonuclease H2 subunit [K10743; EC 3.1.26.4]
- rfc1 (114144787): replication factor [K10754]
- pold4 (114144947): DNA polymerase delta subunit 4 [K03505]
- lig1 (114145805): DNA ligase 1 [K10747; EC 6.5.1.1, 6.5.1.6, 6.5.1.7]
- 114145946: probable flap endonuclease 1 homolog [K04799; EC 3.1.-.-]
- mcm4 (114146649): DNA replication licensing factor MCM4 [K02212; EC 5.6.2.3]
- mcm6 (114147154): DNA replication licensing factor MCM6 [K02542; EC 5.6.2.3]
- pold3 (114147227): DNA polymerase delta subunit 3 isoform X1 [K03504]
- rnaseh2b (114148680): ribonuclease H2 subunit [K10744]
- pole4 (114150365): DNA polymerase epsilon subunit 4 [K03506; EC 2.7.7.7]
- rfc4 (114150715): replication factor [K10755]
- 114153522: replication protein [K07466]
- rfc3 (114153693): replication factor [K10756]
- pold2 (114154082): DNA polymerase delta subunit 2 [K02328]
- pole (114154255): DNA polymerase epsilon catalytic subunit [K02324; EC 2.7.7.7]
- rfc5 (114154849): replication factor [K10756]
- pcna (114154936): proliferating cell nuclear antigen [K04802]
- 114155489: replication protein [K10739]
- rpa3 (114155653): replication protein [K10740]
- rnaseh1 (114158974): ribonuclease H1 [K03469; EC 3.1.26.4]
- mcm3 (114159065): DNA replication licensing factor MCM3 [K02541; EC 5.6.2.3]
- mcm5 (114159703): DNA replication licensing factor MCM5 [K02209; EC 5.6.2.3]
- pold1 (114160466): DNA polymerase delta catalytic subunit [K02327; EC 2.7.7.7]
- ssbp1 (114160943): single-stranded DNA-binding protein, mitochondrial [K03111]
